EMBL GEMs Devosia insulae DS 56: Tyrosine, Tryptophan, and Phenylalanine Metabolism
Organism: Devosia insulae DS 56
22 reactions and 29 genes.
The model file names no subsystems; reactions are grouped by the subsystem or pathway that their identifiers have in BiGG, VMH, KEGG or MetaCyc, so a group may be only a fragment of its pathway.

- D-Erythrose 4-phosphate + H2O + Phosphoenolpyruvate => 2-Dehydro-3-deoxy-D-arabino-heptonate 7-phosphate + Phosphate in the cytosol. 3-deoxy-D-arabino-heptulosonate 7-phosphate synthetase (EC 2.5.1.54), encoded by WP_069908499.1 or WP_069911205.1.
- 2-Dehydro-3-deoxy-D-arabino-heptonate 7-phosphate => 3-Dehydroquinate + Phosphate in the cytosol. 3-dehydroquinate synthase (EC 4.2.3.4), encoded by WP_069908157.1 or WP_069908424.1 or WP_069909886.1.
- 3-Dehydroquinate => 3-Dehydroshikimate + H2O in the cytosol. 3-dehydroquinate dehydratase, irreversible (EC 4.2.1.10), encoded by WP_069908424.1 or WP_069909555.1 or WP_069911497.1 or WP_069912467.1.
- 3-Dehydroshikimate + H+ + NADPH <=> NADP+ + Shikimate in the cytosol. Shikimate dehydrogenase (EC 1.1.1.282), encoded by WP_069908424.1 or WP_069909192.1 or WP_084646249.1.
- ATP + Shikimate => ADP + H+ + Shikimate 5-phosphate in the cytosol. Shikimate kinase (EC 2.7.1.71), encoded by WP_069908156.1 or WP_069908424.1 or WP_069909886.1.
- Phosphoenolpyruvate + Shikimate 5-phosphate <=> 5-O-(1-Carboxyvinyl)-3-phosphoshikimate + Phosphate in the cytosol. 3-phosphoshikimate 1-carboxyvinyltransferase (EC 2.5.1.19), encoded by WP_069908424.1.
- 5-O-(1-Carboxyvinyl)-3-phosphoshikimate => Chorismate + Phosphate in the cytosol. Chorismate synthase (EC 4.2.3.5), encoded by WP_069909834.1.
- Chorismate + L-Glutamine => Anthranilate + L-Glutamate + H+ + Pyruvate in the cytosol. Anthranilate synthase (EC 4.1.3.27), encoded by WP_069911266.1 or WP_069911267.1 or (WP_069911266.1 and WP_069911267.1).
- Anthranilate + 5-Phospho-alpha-D-ribose 1-diphosphate => Diphosphate + N-(5-Phospho-D-ribosyl)anthranilate in the cytosol. Anthranilate phosphoribosyltransferase (EC 2.4.2.18), encoded by WP_069911265.1 or WP_069911266.1.
- N-(5-Phospho-D-ribosyl)anthranilate => 1-(2-Carboxyphenylamino)-1-deoxy-D-ribulose 5-phosphate in the cytosol. Phosphoribosylanthranilate isomerase (irreversible) (EC 5.3.1.24), encoded by WP_069911237.1.
- 1-(2-Carboxyphenylamino)-1-deoxy-D-ribulose 5-phosphate + H+ => C'-(3-Indolyl)-glycerol 3-phosphate + CO2 + H2O in the cytosol. Indole-3-glycerol-phosphate synthase (EC 4.1.1.48), encoded by WP_069911264.1.
- C'-(3-Indolyl)-glycerol 3-phosphate + L-Serine => Glyceraldehyde 3-phosphate + H2O + L-Tryptophan in the cytosol. Tryptophan synthase (indoleglycerol phosphate) (EC 4.2.1.20), encoded by WP_069911235.1 and WP_069911236.1.
- C'-(3-Indolyl)-glycerol 3-phosphate => Glyceraldehyde 3-phosphate + Indole in the cytosol. Tryptophan synthase (indoleglycerol phosphate) (EC 4.2.1.20), encoded by WP_069911235.1.
- Indole + L-Serine => H2O + L-Tryptophan in the cytosol. Tryptophan synthase (indole) (EC 4.2.1.20), encoded by WP_069911236.1.
- 2-Oxoglutarate + L-Phenylalanine <=> L-Glutamate + Phenylpyruvate in the cytosol. Phenylalanine transaminase (EC 2.6.1.9), encoded by WP_069908053.1 or WP_069910192.1 or WP_069910500.1 or WP_069910526.1 or WP_069910901.1 or WP_069910956.1 or WP_084645450.1 or WP_084645684.1.
- 2-Oxoglutarate + L-Tyrosine <=> 3-(4-Hydroxyphenyl)pyruvate + L-Glutamate in the cytosol. Tyrosine transaminase (EC 2.6.1.1, 2.6.1.5, 2.6.1.57), encoded by WP_069908053.1 or WP_069910192.1 or WP_069910500.1 or WP_069910901.1 or WP_069910956.1 or WP_084645450.1 or WP_084645684.1.
- 3-(4-Hydroxyphenyl)pyruvate + CoA + Ferredoxin (oxidized form 4:2) <=> CO2 + H+ + 4 Hydroxyphenylacetyl CoA C29H42N7O18P3S + Ferredoxin (reduced form 4:2) in the cytosol. Indolepyruvate ferredoxin oxidoreductase (hydroxyphenylpyvurate), no gene assigned.
- CoA + Phenylpyruvate + Ferredoxin (oxidized form 4:2) <=> CO2 + H+ + Phenylacetyl-CoA + Ferredoxin (reduced form 4:2) in the cytosol. Indolepyruvate ferredoxin oxidoreductase (phenylpyvurate), no gene assigned.
- Chorismate => Prephenate in the cytosol. Chorismate mutase (EC 5.4.99.5), encoded by WP_069911475.1.
- NAD+ + Prephenate => 3-(4-Hydroxyphenyl)pyruvate + CO2 + NADH in the cytosol. Prephenate dehydrogenase (EC 1.3.1.12), encoded by WP_069910902.1.
- H+ + Prephenate => CO2 + H2O + Phenylpyruvate in the cytosol. Prephenate dehydratase (EC 4.2.1.91), encoded by WP_069911475.1.
- NAD+ + Quinate <=> 3-Dehydroquinate + 2 H+ + NADH in the cytosol. Quinate dehydrogenase (EC 1.1.1.282), encoded by WP_084646249.1.